Organism: Papaver somniferum. Proteins placed by automatic annotation (unreviewed entries).

Sub-pathway: glutathione from L-cysteine and L-glutamate
Step 2 of 2: glutathione synthase (EC 6.3.2.3). Genes: C5167_043839 (A0A4Y7LAR2)
  gamma-L-glutamyl-L-cysteine + glycine + ATP = glutathione + ADP + phosphate + H(+) [RHEA:13557]

Not placed at a step:
Other members. Genes: C5167_020817 (A0A4Y7IUN6), C5167_024210 (A0A4Y7JQV6), C5167_032031 (A0A4Y7KAC9)

Pathway: glutathione biosynthesis (sulfur metabolism) in Papaver somniferum.
